Asparagine biosynthesis III

Organism: Phaseolus vulgaris
Source: Plant Reactome R-PVU-1119354; GO: L-asparagine biosynthetic process (GO:0070981)

Inferred computationally, by protein orthology, from the curated rice pathway; names of forms and residue numbers follow that pathway's proteins.

Part of: Amino acid biosynthesis

Steps (the source gives no order):

Reaction 1: Formation of L-Asn catalyzed by asparagine synthase
Equation: L-Gln + L-Asp + ATP + H2O => PPi + L-Glu + L-Asn + AMP
Takes place in: cytosol
Catalyst: ASN3, asparagine synthase (glutamine-hydrolyzing) activity (EC 6.3.5.4)
Where:
  L-Gln = L-glutamine zwitterion
  L-Asp = L-aspartate(1-)
  L-Glu = L-glutamate(1-)
  L-Asn = L-asparagine zwitterion
Follows, from another pathway: Aspartate aminotransferase (in Aspartate biosynthesis I)

Reaction 2: Aspartate--ammonia ligase
Equation: L-Asp + NH3 + ATP => PPi + L-Asn + AMP
Takes place in: cytosol
Catalyst: ASN3, aspartate-ammonia ligase activity (EC 6.3.1.1)

Members (1): ASN3